A KEGG organism pathway
Organism: Juglans regia (English walnut) (Eukaryotes > Plants > Eudicots > Walnut family)
Genes are placed on KEGG's reference pathway by orthology. The organism may not use every step.

Genes:
  109003053: N-glycosylase/DNA lyase OGG1 [K03660; EC 3.2.2.-, 4.2.99.18]
  108992487: endonuclease III homolog 1, chloroplastic-like isoform X1 [K10773; EC 3.2.2.-, 4.2.99.18]
  108999286: putative DNA glycosylase At3g47830 [K10773; EC 3.2.2.-, 4.2.99.18]
  108990716: uracil-DNA glycosylase, mitochondrial isoform X1 [K03648; EC 3.2.2.27]
  108993645: adenine DNA glycosylase [K03575; EC 3.2.2.31]
  109011938: DNA-3-methyladenine glycosylase isoform X1 [K03652; EC 3.2.2.21]
  109011023: uncharacterized protein LOC109011023 isoform X1 [K10801; EC 3.2.2.-]
  109012260: polynucleotide 3'-phosphatase ZDP isoform X2 [K08073; EC 3.1.3.32, 2.7.1.78]
  109020383: tyrosyl-DNA phosphodiesterase 1 isoform X1 [K10862; EC 3.1.4.-]
  108987123: DNA polymerase lambda isoform X1 [K03512; EC 2.7.7.7, 4.2.99.-]
  108994497: poly [ADP-ribose] polymerase 1 isoform X1 [K24070; EC 2.4.2.30]
  109011888: poly [ADP-ribose] polymerase 2-like isoform X1 [K28005; EC 2.4.2.30]
  108985837: protein ADP-ribosyltransferase PARP3 [K10798; EC 2.4.2.-]
  109009301: poly(ADP-ribose) glycohydrolase 1 isoform X1 [K07759; EC 3.2.1.143]
  108995190: transcription factor bHLH140 isoform X1 [K10863; EC 3.6.1.70, 3.6.1.71, 3.6.1.72]
  109009150: DNA-repair protein XRCC1 isoform X1 [K10803]
  108996361: DNA polymerase delta catalytic subunit isoform X1 [K02327; EC 2.7.7.7]
  109020747: DNA polymerase delta small subunit-like [K02328]
  109004847: nucleolar and coiled-body phosphoprotein 1 [K03504]
  108996617: DNA polymerase delta subunit 4 [K03505]
  109008755: DNA polymerase epsilon catalytic subunit A-like [K02324; EC 2.7.7.7]
  109012089: DNA polymerase epsilon subunit [K02325; EC 2.7.7.7]
  108983738: DNA polymerase epsilon subunit 3 [K02326; EC 2.7.7.7]
  108991783: proliferating cell nuclear antigen-like [K04802]
  109003774: proliferating cell nuclear antigen-like [K04802]
  109007405: proliferating cell nuclear antigen [K04802]
  108995412: replication factor

This pathway is Base excision repair - Juglans regia (English walnut).
KEGG pathway jre03410
Class: Genetic Information Processing > Replication and repair

Base excision repair (BER) is the predominant DNA damage repair pathway for the processing of small base lesions, derived from oxidation and alkylation damages. BER is normally defined as DNA repair initiated by lesion-specific DNA glycosylases and completed by either of the two sub-pathways: short-patch BER where only one nucleotide is replaced and long-patch BER where 2-13 nucleotides are replaced. Each sub-pathway of BER relies on the formation of protein complexes that assemble at the site of the DNA lesion and facilitate repair in a coordinated fashion. This process of complex formation appears to provide an increase in specificity and efficiency to the BER pathway, thereby facilitating the maintenance of genome integrity by preventing the accumulation of highly toxic repair intermediates.
